Organism: Canis lupus familiaris. Proteins placed by automatic annotation (unreviewed entries).

Member: diacylglycerol kinase (ATP) (EC 2.7.1.107). Genes: DGKQ (A0A8I3MCV4), DGKH (A0A8I3N7N4), DGKK (A0A8I3PXB2)
  a 1,2-diacyl-sn-glycerol + ATP = a 1,2-diacyl-sn-glycero-3-phosphate + ADP + H(+) [RHEA:10272]
  1,2-di-(9Z-octadecenoyl)-sn-glycerol + ATP = 1,2-di-(9Z-octadecenoyl)-sn-glycero-3-phosphate + ADP + H(+) [RHEA:40327]
Member: diacylglycerol kinase (ATP) (EC 2.7.1.107); acylglycerol kinase (EC 2.7.1.94); ceramide kinase (EC 2.7.1.138). Genes: AGK (A0A8I3QZJ8)
  a 1,2-diacyl-sn-glycerol + ATP = a 1,2-diacyl-sn-glycero-3-phosphate + ADP + H(+) [RHEA:10272]
  1,2-di-(9Z-octadecenoyl)-sn-glycerol + ATP = 1,2-di-(9Z-octadecenoyl)-sn-glycero-3-phosphate + ADP + H(+) [RHEA:40327]
  a monoacylglycerol + ATP = a monoacyl-sn-glycero-3-phosphate + ADP + H(+) [RHEA:19293]
  1-hexadecanoyl-sn-glycerol + ATP = 1-hexadecanoyl-sn-glycero-3-phosphate + ADP + H(+) [RHEA:43308]
  N-(hexanoyl)sphing-4-enine + ATP = N-hexanoylsphing-4-enine 1-phosphate + ADP + H(+) [RHEA:43312]
  2-(5Z,8Z,11Z,14Z-eicosatetraenoyl)-glycerol + ATP = 2-(5Z,8Z,11Z,14Z-eicosatetraenoyl)-sn-glycero-3-phosphate + ADP + H(+) [RHEA:43316]
  1-(9Z-octadecenoyl)-sn-glycerol + ATP = 1-(9Z-octadecenoyl)-sn-glycero-3-phosphate + ADP + H(+) [RHEA:41079]
  a 1-acyl-sn-glycerol + ATP = a 1-acyl-sn-glycero-3-phosphate + ADP + H(+) [RHEA:33747]
  1-(5Z,8Z,11Z,14Z-eicosatetraenoyl)-sn-glycerol + ATP = 1-(5Z,8Z,11Z,14Z-eicosatetraenoyl)-sn-glycero-3-phosphate + ADP + H(+) [RHEA:43328]
  an N-acylsphing-4-enine + ATP = an N-acylsphing-4-enine 1-phosphate + ADP + H(+) [RHEA:17929]
  a 2-acylglycerol + ATP = a 2-acyl-sn-glycerol 3-phosphate + ADP + H(+) [RHEA:39847]
Member: diacylglycerol kinase (ATP) (EC 2.7.1.107); acylglycerol kinase (EC 2.7.1.94); ceramide kinase (EC 2.7.1.138). Genes: AGK (A0A8I3Q635)
  a 1,2-diacyl-sn-glycerol + ATP = a 1,2-diacyl-sn-glycero-3-phosphate + ADP + H(+) [RHEA:10272]
  1,2-di-(9Z-octadecenoyl)-sn-glycerol + ATP = 1,2-di-(9Z-octadecenoyl)-sn-glycero-3-phosphate + ADP + H(+) [RHEA:40327]
  a 1-acyl-sn-glycerol + ATP = a 1-acyl-sn-glycero-3-phosphate + ADP + H(+) [RHEA:33747]
  1-(5Z,8Z,11Z,14Z-eicosatetraenoyl)-sn-glycerol + ATP = 1-(5Z,8Z,11Z,14Z-eicosatetraenoyl)-sn-glycero-3-phosphate + ADP + H(+) [RHEA:43328]
  a monoacylglycerol + ATP = a monoacyl-sn-glycero-3-phosphate + ADP + H(+) [RHEA:19293]
  an N-acylsphing-4-enine + ATP = an N-acylsphing-4-enine 1-phosphate + ADP + H(+) [RHEA:17929]
  a 2-acylglycerol + ATP = a 2-acyl-sn-glycerol 3-phosphate + ADP + H(+) [RHEA:39847]
  1-hexadecanoyl-sn-glycerol + ATP = 1-hexadecanoyl-sn-glycero-3-phosphate + ADP + H(+) [RHEA:43308]
  N-(hexanoyl)sphing-4-enine + ATP = N-hexanoylsphing-4-enine 1-phosphate + ADP + H(+) [RHEA:43312]
  2-(5Z,8Z,11Z,14Z-eicosatetraenoyl)-glycerol + ATP = 2-(5Z,8Z,11Z,14Z-eicosatetraenoyl)-sn-glycero-3-phosphate + ADP + H(+) [RHEA:43316]
  1-(9Z-octadecenoyl)-sn-glycerol + ATP = 1-(9Z-octadecenoyl)-sn-glycero-3-phosphate + ADP + H(+) [RHEA:41079]
Member: diacylglycerol kinase (ATP) (EC 2.7.1.107). Genes: DGKI (A0A8I3MYG6)
  a 1,2-diacyl-sn-glycerol + ATP = a 1,2-diacyl-sn-glycero-3-phosphate + ADP + H(+) [RHEA:10272]
  1,2-di-(9Z-octadecenoyl)-sn-glycerol + ATP = 1,2-di-(9Z-octadecenoyl)-sn-glycero-3-phosphate + ADP + H(+) [RHEA:40327]
  1-octadecanoyl-2-(5Z,8Z,11Z,14Z-eicosatetraenoyl)-sn-glycerol + ATP = 1-octadecanoyl-2-(5Z,8Z,11Z,14Z-eicosatetraenoyl)-sn-glycero-3-phosphate + ADP + H(+) [RHEA:40323]
Member: diacylglycerol kinase (ATP) (EC 2.7.1.107). Genes: DGKG (A0A8I3PA08), DGKB (A0A8I3Q0K4)
  a 1,2-diacyl-sn-glycerol + ATP = a 1,2-diacyl-sn-glycero-3-phosphate + ADP + H(+) [RHEA:10272]
  1,2-di-(9Z-octadecenoyl)-sn-glycerol + ATP = 1,2-di-(9Z-octadecenoyl)-sn-glycero-3-phosphate + ADP + H(+) [RHEA:40327]
  1-octadecanoyl-2-(5Z,8Z,11Z,14Z-eicosatetraenoyl)-sn-glycerol + ATP = 1-octadecanoyl-2-(5Z,8Z,11Z,14Z-eicosatetraenoyl)-sn-glycero-3-phosphate + ADP + H(+) [RHEA:40323]
  1,2-didecanoyl-sn-glycerol + ATP = 1,2-didecanoyl-sn-glycero-3-phosphate + ADP + H(+) [RHEA:43428]
Member: diacylglycerol kinase (ATP) (EC 2.7.1.107); alkylglycerol kinase (EC 2.7.1.93). Genes: DGKZ (A0A8I3S6X7)
  a 1,2-diacyl-sn-glycerol + ATP = a 1,2-diacyl-sn-glycero-3-phosphate + ADP + H(+) [RHEA:10272]
  1,2-di-(9Z-octadecenoyl)-sn-glycerol + ATP = 1,2-di-(9Z-octadecenoyl)-sn-glycero-3-phosphate + ADP + H(+) [RHEA:40327]
  1-octadecanoyl-2-(5Z,8Z,11Z,14Z-eicosatetraenoyl)-sn-glycerol + ATP = 1-octadecanoyl-2-(5Z,8Z,11Z,14Z-eicosatetraenoyl)-sn-glycero-3-phosphate + ADP + H(+) [RHEA:40323]
  1,2-didecanoyl-sn-glycerol + ATP = 1,2-didecanoyl-sn-glycero-3-phosphate + ADP + H(+) [RHEA:43428]
  a 1-O-alkyl-sn-glycerol + ATP = a 1-O-alkyl-sn-glycero-3-phosphate + ADP + H(+) [RHEA:16937]
  1-O-hexadecyl-2-acetyl-sn-glycerol + ATP = 1-O-hexadecyl-2-acetyl-sn-glycero-3-phosphate + ADP + H(+) [RHEA:41676]
  1-O-alkyl-2-acyl-sn-glycerol + ATP = 1-O-alkyl-2-acyl-sn-glycero-3-phosphate + ADP + H(+) [RHEA:44072]
  1-O-hexadecyl-sn-glycerol + ATP = 1-O-hexadecyl-sn-glycero-3-phosphate + ADP + H(+) [RHEA:41672]
  1-O-hexadecyl-2-(5Z,8Z,11Z,14Z-eicosatetraenoyl)-sn-glycerol + ATP = 1-O-hexadecyl-2-(5Z,8Z,11Z,14Z-eicosatetraenoyl)-sn-glycero-3-phosphate + ADP + H(+) [RHEA:40403]
  1-hexadecanoyl-2-(9Z-octadecenoyl)-sn-glycerol + ATP = 1-hexadecanoyl-2-(9Z-octadecenoyl)-sn-glycero-3-phosphate + ADP + H(+) [RHEA:43416]
  1-O-hexadecyl-2-(9Z-octadecenoyl)-sn-glycerol + ATP = 1-O-hexadecyl-2-(9Z-octadecenoyl)-sn-glycero-3-phosphate + ADP + H(+) [RHEA:40407]
  1-hexadecanoyl-2-(5Z,8Z,11Z,14Z-eicosatetraenoyl)-sn-glycerol + ATP = 1-hexadecanoyl-2-(5Z,8Z,11Z,14Z-eicosatetraenoyl)-sn-glycero-3-phosphate + ADP + H(+) [RHEA:40335]
  1-eicosanoyl-2-(5Z,8Z,11Z,14Z)-eicosatetraenoyl-sn-glycerol + ATP = 1-eicosanoyl-2-(5Z,8Z,11Z,14Z)-eicosatetraenoyl-sn-glycero-3-phosphate + ADP + H(+) [RHEA:40331]
  1,2-di-(5Z,8Z,11Z,14Z)-eicosatetraenoyl-sn-glycerol + ATP = 1,2-di-(5Z,8Z,11Z,14Z)-eicosatetraenoyl-sn-glycero-3-phosphate + ADP + H(+) [RHEA:40351]
  1-octadecanoyl-2-(9Z-octadecenoyl)-sn-glycerol + ATP = 1-octadecanoyl-2-(9Z-octadecenoyl)-sn-glycero-3-phosphate + ADP + H(+) [RHEA:43424]
  1-octadecanoyl-2-(4Z,7Z,10Z,13Z,16Z,19Z-docosahexaenoyl)-sn-glycerol + ATP = 1-octadecanoyl-2-(4Z,7Z,10Z,13Z,16Z,19Z-docosahexaenoyl)-sn-glycero-3-phosphate + ADP + H(+) [RHEA:40359]
  1,2-ditetradecanoyl-sn-glycerol + ATP = 1,2-ditetradecanoyl-sn-glycero-3-phosphate + ADP + H(+) [RHEA:43444]
  1-(9Z-octadecenoyl)-2-hexadecanoyl-sn-glycerol + ATP = 1-(9Z)-octadecenoyl-2-hexadecanoyl-sn-glycero-3-phosphate + ADP + H(+) [RHEA:43420]
Member: diacylglycerol kinase (ATP) (EC 2.7.1.107); alkylglycerol kinase (EC 2.7.1.93). Genes: DGKA (A0A8I3MXK7)
  a 1,2-diacyl-sn-glycerol + ATP = a 1,2-diacyl-sn-glycero-3-phosphate + ADP + H(+) [RHEA:10272]
  1,2-di-(9Z-octadecenoyl)-sn-glycerol + ATP = 1,2-di-(9Z-octadecenoyl)-sn-glycero-3-phosphate + ADP + H(+) [RHEA:40327]
  1-octadecanoyl-2-(5Z,8Z,11Z,14Z-eicosatetraenoyl)-sn-glycerol + ATP = 1-octadecanoyl-2-(5Z,8Z,11Z,14Z-eicosatetraenoyl)-sn-glycero-3-phosphate + ADP + H(+) [RHEA:40323]
  1,2-didecanoyl-sn-glycerol + ATP = 1,2-didecanoyl-sn-glycero-3-phosphate + ADP + H(+) [RHEA:43428]
  a 1-O-alkyl-sn-glycerol + ATP = a 1-O-alkyl-sn-glycero-3-phosphate + ADP + H(+) [RHEA:16937]
  1-O-alkyl-2-acyl-sn-glycerol + ATP = 1-O-alkyl-2-acyl-sn-glycero-3-phosphate + ADP + H(+) [RHEA:44072]
  1-O-hexadecyl-2-acetyl-sn-glycerol + ATP = 1-O-hexadecyl-2-acetyl-sn-glycero-3-phosphate + ADP + H(+) [RHEA:41676]
  1-O-hexadecyl-sn-glycerol + ATP = 1-O-hexadecyl-sn-glycero-3-phosphate + ADP + H(+) [RHEA:41672]
  1-O-hexadecyl-2-(5Z,8Z,11Z,14Z-eicosatetraenoyl)-sn-glycerol + ATP = 1-O-hexadecyl-2-(5Z,8Z,11Z,14Z-eicosatetraenoyl)-sn-glycero-3-phosphate + ADP + H(+) [RHEA:40403]
  1-hexadecanoyl-2-(9Z-octadecenoyl)-sn-glycerol + ATP = 1-hexadecanoyl-2-(9Z-octadecenoyl)-sn-glycero-3-phosphate + ADP + H(+) [RHEA:43416]
  1-O-hexadecyl-2-(9Z-octadecenoyl)-sn-glycerol + ATP = 1-O-hexadecyl-2-(9Z-octadecenoyl)-sn-glycero-3-phosphate + ADP + H(+) [RHEA:40407]
  1,2-dihexadecanoyl-sn-glycerol + ATP = 1,2-dihexadecanoyl-sn-glycero-3-phosphate + ADP + H(+) [RHEA:63324]
  2-(9Z-octadecenoyl)-glycerol + ATP = 2-(9Z-octadecenoyl)-sn-glycero-3-phosphate + ADP + H(+) [RHEA:63328]
Member: diacylglycerol kinase (ATP) (EC 2.7.1.107). Genes: DGKB (A0A8I3PU46)
  a 1,2-diacyl-sn-glycerol + ATP = a 1,2-diacyl-sn-glycero-3-phosphate + ADP + H(+) [RHEA:10272]
  1,2-di-(9Z-octadecenoyl)-sn-glycerol + ATP = 1,2-di-(9Z-octadecenoyl)-sn-glycero-3-phosphate + ADP + H(+) [RHEA:40327]
  1-octadecanoyl-2-(5Z,8Z,11Z,14Z-eicosatetraenoyl)-sn-glycerol + ATP = 1-octadecanoyl-2-(5Z,8Z,11Z,14Z-eicosatetraenoyl)-sn-glycero-3-phosphate + ADP + H(+) [RHEA:40323]
  1,2-didecanoyl-sn-glycerol + ATP = 1,2-didecanoyl-sn-glycero-3-phosphate + ADP + H(+) [RHEA:43428]
  1-octadecanoyl-2-(9Z,12Z)-octadecadienoyl-sn-glycerol + ATP = 1-octadecanoyl-2-(9Z,12Z-octadecadienoyl)-sn-glycero-3-phosphate + ADP + H(+) [RHEA:40339]
Member: diacylglycerol kinase (ATP) (EC 2.7.1.107); alkylglycerol kinase (EC 2.7.1.93). Genes: DGKZ (A0A8I3QHS2)
  a 1,2-diacyl-sn-glycerol + ATP = a 1,2-diacyl-sn-glycero-3-phosphate + ADP + H(+) [RHEA:10272]
  1,2-di-(9Z-octadecenoyl)-sn-glycerol + ATP = 1,2-di-(9Z-octadecenoyl)-sn-glycero-3-phosphate + ADP + H(+) [RHEA:40327]
  1-octadecanoyl-2-(5Z,8Z,11Z,14Z-eicosatetraenoyl)-sn-glycerol + ATP = 1-octadecanoyl-2-(5Z,8Z,11Z,14Z-eicosatetraenoyl)-sn-glycero-3-phosphate + ADP + H(+) [RHEA:40323]
  1,2-didecanoyl-sn-glycerol + ATP = 1,2-didecanoyl-sn-glycero-3-phosphate + ADP + H(+) [RHEA:43428]
  1-O-hexadecyl-sn-glycerol + ATP = 1-O-hexadecyl-sn-glycero-3-phosphate + ADP + H(+) [RHEA:41672]
  a 1-O-alkyl-sn-glycerol + ATP = a 1-O-alkyl-sn-glycero-3-phosphate + ADP + H(+) [RHEA:16937]
  1-O-alkyl-2-acyl-sn-glycerol + ATP = 1-O-alkyl-2-acyl-sn-glycero-3-phosphate + ADP + H(+) [RHEA:44072]
  1-O-hexadecyl-2-acetyl-sn-glycerol + ATP = 1-O-hexadecyl-2-acetyl-sn-glycero-3-phosphate + ADP + H(+) [RHEA:41676]
  1-O-hexadecyl-2-(9Z-octadecenoyl)-sn-glycerol + ATP = 1-O-hexadecyl-2-(9Z-octadecenoyl)-sn-glycero-3-phosphate + ADP + H(+) [RHEA:40407]
  1-O-hexadecyl-2-(5Z,8Z,11Z,14Z-eicosatetraenoyl)-sn-glycerol + ATP = 1-O-hexadecyl-2-(5Z,8Z,11Z,14Z-eicosatetraenoyl)-sn-glycero-3-phosphate + ADP + H(+) [RHEA:40403]
  1-hexadecanoyl-2-(9Z-octadecenoyl)-sn-glycerol + ATP = 1-hexadecanoyl-2-(9Z-octadecenoyl)-sn-glycero-3-phosphate + ADP + H(+) [RHEA:43416]
  1,2-di-(5Z,8Z,11Z,14Z)-eicosatetraenoyl-sn-glycerol + ATP = 1,2-di-(5Z,8Z,11Z,14Z)-eicosatetraenoyl-sn-glycero-3-phosphate + ADP + H(+) [RHEA:40351]
  1-eicosanoyl-2-(5Z,8Z,11Z,14Z)-eicosatetraenoyl-sn-glycerol + ATP = 1-eicosanoyl-2-(5Z,8Z,11Z,14Z)-eicosatetraenoyl-sn-glycero-3-phosphate + ADP + H(+) [RHEA:40331]
  1-hexadecanoyl-2-(5Z,8Z,11Z,14Z-eicosatetraenoyl)-sn-glycerol + ATP = 1-hexadecanoyl-2-(5Z,8Z,11Z,14Z-eicosatetraenoyl)-sn-glycero-3-phosphate + ADP + H(+) [RHEA:40335]
  1,2-ditetradecanoyl-sn-glycerol + ATP = 1,2-ditetradecanoyl-sn-glycero-3-phosphate + ADP + H(+) [RHEA:43444]
  1-(9Z-octadecenoyl)-2-hexadecanoyl-sn-glycerol + ATP = 1-(9Z)-octadecenoyl-2-hexadecanoyl-sn-glycero-3-phosphate + ADP + H(+) [RHEA:43420]
  1-octadecanoyl-2-(9Z-octadecenoyl)-sn-glycerol + ATP = 1-octadecanoyl-2-(9Z-octadecenoyl)-sn-glycero-3-phosphate + ADP + H(+) [RHEA:43424]
  1-octadecanoyl-2-(4Z,7Z,10Z,13Z,16Z,19Z-docosahexaenoyl)-sn-glycerol + ATP = 1-octadecanoyl-2-(4Z,7Z,10Z,13Z,16Z,19Z-docosahexaenoyl)-sn-glycero-3-phosphate + ADP + H(+) [RHEA:40359]
Member: diacylglycerol kinase (ATP) (EC 2.7.1.107); ceramide kinase (EC 2.7.1.138); acylglycerol kinase (EC 2.7.1.94). Genes: AGK (A0A8I3Q5W9)
  a 1,2-diacyl-sn-glycerol + ATP = a 1,2-diacyl-sn-glycero-3-phosphate + ADP + H(+) [RHEA:10272]
  1,2-di-(9Z-octadecenoyl)-sn-glycerol + ATP = 1,2-di-(9Z-octadecenoyl)-sn-glycero-3-phosphate + ADP + H(+) [RHEA:40327]
  1-hexadecanoyl-sn-glycerol + ATP = 1-hexadecanoyl-sn-glycero-3-phosphate + ADP + H(+) [RHEA:43308]
  N-(hexanoyl)sphing-4-enine + ATP = N-hexanoylsphing-4-enine 1-phosphate + ADP + H(+) [RHEA:43312]
  2-(5Z,8Z,11Z,14Z-eicosatetraenoyl)-glycerol + ATP = 2-(5Z,8Z,11Z,14Z-eicosatetraenoyl)-sn-glycero-3-phosphate + ADP + H(+) [RHEA:43316]
  a 2-acylglycerol + ATP = a 2-acyl-sn-glycerol 3-phosphate + ADP + H(+) [RHEA:39847]
  an N-acylsphing-4-enine + ATP = an N-acylsphing-4-enine 1-phosphate + ADP + H(+) [RHEA:17929]
  1-(9Z-octadecenoyl)-sn-glycerol + ATP = 1-(9Z-octadecenoyl)-sn-glycero-3-phosphate + ADP + H(+) [RHEA:41079]
  a 1-acyl-sn-glycerol + ATP = a 1-acyl-sn-glycero-3-phosphate + ADP + H(+) [RHEA:33747]
  1-(5Z,8Z,11Z,14Z-eicosatetraenoyl)-sn-glycerol + ATP = 1-(5Z,8Z,11Z,14Z-eicosatetraenoyl)-sn-glycero-3-phosphate + ADP + H(+) [RHEA:43328]
  a monoacylglycerol + ATP = a monoacyl-sn-glycero-3-phosphate + ADP + H(+) [RHEA:19293]
Member: diacylglycerol O-acyltransferase (EC 2.3.1.20); retinol O-fatty-acyltransferase (EC 2.3.1.76). Genes: DGAT1 (A0A8I3N393)
  an acyl-CoA + a 1,2-diacyl-sn-glycerol = a triacyl-sn-glycerol + CoA [RHEA:10868]
  1-O-(9Z-octadecyl)-3-(9Z-octadecenoyl)-glycerol + (9Z)-octadecenoyl-CoA = 1-O-(9Z-octadecenyl)-2,3-di-(9Z-octadecenoyl)glycerol + CoA [RHEA:55344]
  2-(9Z-octadecenoyl)-glycerol + (9Z)-octadecenoyl-CoA = 1,2-di-(9Z-octadecenoyl)-sn-glycerol + CoA [RHEA:37911]
  1-(9Z-octadecenoyl)-glycerol + (9Z)-octadecenoyl-CoA = 1,2-di-(9Z-octadecenoyl)-glycerol + CoA [RHEA:37915]
  1,2-di-(9Z-octadecenoyl)-sn-glycerol + hexadecanoyl-CoA = 1,2-di-(9Z)-octadecenoyl-3-hexadecanoyl-sn-glycerol + CoA [RHEA:38163]
  1,3-di-(9Z-octadecenoyl)-glycerol + (9Z)-octadecenoyl-CoA = 1,2,3-tri-(9Z-octadecenoyl)-glycerol + CoA [RHEA:38435]
  13-cis-retinol + hexadecanoyl-CoA = 13-cis-retinyl hexadecanoate + CoA [RHEA:55296]
  hexadecane-1,2-diol + 2 hexadecanoyl-CoA = 1,2-O,O-dihexadecanoyl-1,2-hexadecanediol + 2 CoA [RHEA:38211]
  2,3-di-(9Z)-octadecenoyl-sn-glycerol + (9Z)-octadecenoyl-CoA = 1,2,3-tri-(9Z-octadecenoyl)-glycerol + CoA [RHEA:38439]
  1-O-(9Z-octadecenyl)-glycerol + (9Z)-octadecenoyl-CoA = 1-O-(9Z-octadecyl)-3-(9Z-octadecenoyl)-glycerol + CoA [RHEA:55340]
  1-octadecanoyl-2-(5Z,8Z,11Z,14Z-eicosatetraenoyl)-sn-glycerol + (9Z)-octadecenoyl-CoA = 1-octadecanoyl-2-(5Z,8Z,11Z,14Z)-eicosatetraenoyl-3-(9Z)-octadecenoyl-sn-glycerol + CoA [RHEA:38307]
  all-trans-retinol + an acyl-CoA = an all-trans-retinyl ester + CoA [RHEA:11488]
  all-trans-retinol + hexadecanoyl-CoA = all-trans-retinyl hexadecanoate + CoA [RHEA:38175]
  1,2-di-(9Z-octadecenoyl)-glycerol + (9Z)-octadecenoate + H(+) = 1,2,3-tri-(9Z-octadecenoyl)-glycerol + H2O [RHEA:38379]
  2-(9Z-octadecenoyl)-glycerol + hexadecanoyl-CoA = 1-hexadecanoyl-2-(9Z-octadecenoyl)-sn-glycerol + CoA [RHEA:38071]
  hexadecan-1-ol + hexadecanoyl-CoA = hexadecyl hexadecanoate + CoA [RHEA:38167]
  1,2-di-(9Z-octadecenoyl)-sn-glycerol + (9Z)-octadecenoyl-CoA = 1,2,3-tri-(9Z-octadecenoyl)-glycerol + CoA [RHEA:38219]
  hexadecane-1,2-diol + hexadecanoyl-CoA = 2-hydroxyhexadecyl hexadecanoate + CoA [RHEA:38171]
Member: retinol O-fatty-acyltransferase (EC 2.3.1.76); diacylglycerol O-acyltransferase (EC 2.3.1.20). Genes: DGAT1 (A0A8I3RVH7)
  2,3-di-(9Z)-octadecenoyl-sn-glycerol + (9Z)-octadecenoyl-CoA = 1,2,3-tri-(9Z-octadecenoyl)-glycerol + CoA [RHEA:38439]
  1,2-di-(9Z-octadecenoyl)-sn-glycerol + hexadecanoyl-CoA = 1,2-di-(9Z)-octadecenoyl-3-hexadecanoyl-sn-glycerol + CoA [RHEA:38163]
  all-trans-retinol + an acyl-CoA = an all-trans-retinyl ester + CoA [RHEA:11488]
  1-O-(9Z-octadecyl)-3-(9Z-octadecenoyl)-glycerol + (9Z)-octadecenoyl-CoA = 1-O-(9Z-octadecenyl)-2,3-di-(9Z-octadecenoyl)glycerol + CoA [RHEA:55344]
  1,3-di-(9Z-octadecenoyl)-glycerol + (9Z)-octadecenoyl-CoA = 1,2,3-tri-(9Z-octadecenoyl)-glycerol + CoA [RHEA:38435]
  1,2-di-(9Z-octadecenoyl)-sn-glycerol + (9Z)-octadecenoyl-CoA = 1,2,3-tri-(9Z-octadecenoyl)-glycerol + CoA [RHEA:38219]
  all-trans-retinol + hexadecanoyl-CoA = all-trans-retinyl hexadecanoate + CoA [RHEA:38175]
  1,2-di-(9Z-octadecenoyl)-glycerol + (9Z)-octadecenoate + H(+) = 1,2,3-tri-(9Z-octadecenoyl)-glycerol + H2O [RHEA:38379]
  2-(9Z-octadecenoyl)-glycerol + hexadecanoyl-CoA = 1-hexadecanoyl-2-(9Z-octadecenoyl)-sn-glycerol + CoA [RHEA:38071]
  hexadecane-1,2-diol + hexadecanoyl-CoA = 2-hydroxyhexadecyl hexadecanoate + CoA [RHEA:38171]
  1-O-(9Z-octadecenyl)-glycerol + (9Z)-octadecenoyl-CoA = 1-O-(9Z-octadecyl)-3-(9Z-octadecenoyl)-glycerol + CoA [RHEA:55340]
  1-octadecanoyl-2-(5Z,8Z,11Z,14Z-eicosatetraenoyl)-sn-glycerol + (9Z)-octadecenoyl-CoA = 1-octadecanoyl-2-(5Z,8Z,11Z,14Z)-eicosatetraenoyl-3-(9Z)-octadecenoyl-sn-glycerol + CoA [RHEA:38307]
  an acyl-CoA + a 1,2-diacyl-sn-glycerol = a triacyl-sn-glycerol + CoA [RHEA:10868]
  hexadecan-1-ol + hexadecanoyl-CoA = hexadecyl hexadecanoate + CoA [RHEA:38167]
  2-(9Z-octadecenoyl)-glycerol + (9Z)-octadecenoyl-CoA = 1,2-di-(9Z-octadecenoyl)-sn-glycerol + CoA [RHEA:37911]
  1-(9Z-octadecenoyl)-glycerol + (9Z)-octadecenoyl-CoA = 1,2-di-(9Z-octadecenoyl)-glycerol + CoA [RHEA:37915]
  13-cis-retinol + hexadecanoyl-CoA = 13-cis-retinyl hexadecanoate + CoA [RHEA:55296]
  hexadecane-1,2-diol + 2 hexadecanoyl-CoA = 1,2-O,O-dihexadecanoyl-1,2-hexadecanediol + 2 CoA [RHEA:38211]
Member: diacylglycerol kinase (ATP) (EC 2.7.1.107). Genes: DGKH (A0A8I3NU90), DGKD (A0A8I3PD88), DGKK (A0A8I3PW52), DGKE (A0A8I3S093)
  1,2-di-(9Z-octadecenoyl)-sn-glycerol + ATP = 1,2-di-(9Z-octadecenoyl)-sn-glycero-3-phosphate + ADP + H(+) [RHEA:40327]
  a 1,2-diacyl-sn-glycerol + ATP = a 1,2-diacyl-sn-glycero-3-phosphate + ADP + H(+) [RHEA:10272]
Member: diacylglycerol kinase (ATP) (EC 2.7.1.107); ceramide kinase (EC 2.7.1.138); acylglycerol kinase (EC 2.7.1.94). Genes: AGK (A0A8I3S7X6)
  1,2-di-(9Z-octadecenoyl)-sn-glycerol + ATP = 1,2-di-(9Z-octadecenoyl)-sn-glycero-3-phosphate + ADP + H(+) [RHEA:40327]
  a 1,2-diacyl-sn-glycerol + ATP = a 1,2-diacyl-sn-glycero-3-phosphate + ADP + H(+) [RHEA:10272]
  an N-acylsphing-4-enine + ATP = an N-acylsphing-4-enine 1-phosphate + ADP + H(+) [RHEA:17929]
  1-hexadecanoyl-sn-glycerol + ATP = 1-hexadecanoyl-sn-glycero-3-phosphate + ADP + H(+) [RHEA:43308]
  N-(hexanoyl)sphing-4-enine + ATP = N-hexanoylsphing-4-enine 1-phosphate + ADP + H(+) [RHEA:43312]
  2-(5Z,8Z,11Z,14Z-eicosatetraenoyl)-glycerol + ATP = 2-(5Z,8Z,11Z,14Z-eicosatetraenoyl)-sn-glycero-3-phosphate + ADP + H(+) [RHEA:43316]
  1-(9Z-octadecenoyl)-sn-glycerol + ATP = 1-(9Z-octadecenoyl)-sn-glycero-3-phosphate + ADP + H(+) [RHEA:41079]
  a 2-acylglycerol + ATP = a 2-acyl-sn-glycerol 3-phosphate + ADP + H(+) [RHEA:39847]
  a 1-acyl-sn-glycerol + ATP = a 1-acyl-sn-glycero-3-phosphate + ADP + H(+) [RHEA:33747]
  1-(5Z,8Z,11Z,14Z-eicosatetraenoyl)-sn-glycerol + ATP = 1-(5Z,8Z,11Z,14Z-eicosatetraenoyl)-sn-glycero-3-phosphate + ADP + H(+) [RHEA:43328]
  a monoacylglycerol + ATP = a monoacyl-sn-glycero-3-phosphate + ADP + H(+) [RHEA:19293]
Member: diacylglycerol kinase (ATP) (EC 2.7.1.107). Genes: DGKI (A0A8I3MYR2)
  1,2-di-(9Z-octadecenoyl)-sn-glycerol + ATP = 1,2-di-(9Z-octadecenoyl)-sn-glycero-3-phosphate + ADP + H(+) [RHEA:40327]
  a 1,2-diacyl-sn-glycerol + ATP = a 1,2-diacyl-sn-glycero-3-phosphate + ADP + H(+) [RHEA:10272]
  1-octadecanoyl-2-(5Z,8Z,11Z,14Z-eicosatetraenoyl)-sn-glycerol + ATP = 1-octadecanoyl-2-(5Z,8Z,11Z,14Z-eicosatetraenoyl)-sn-glycero-3-phosphate + ADP + H(+) [RHEA:40323]
Member: diacylglycerol kinase (ATP) (EC 2.7.1.107); alkylglycerol kinase (EC 2.7.1.93). Genes: DGKQ (A0A8I3MGJ8)
  1,2-di-(9Z-octadecenoyl)-sn-glycerol + ATP = 1,2-di-(9Z-octadecenoyl)-sn-glycero-3-phosphate + ADP + H(+) [RHEA:40327]
  a 1,2-diacyl-sn-glycerol + ATP = a 1,2-diacyl-sn-glycero-3-phosphate + ADP + H(+) [RHEA:10272]
  1-octadecanoyl-2-(5Z,8Z,11Z,14Z-eicosatetraenoyl)-sn-glycerol + ATP = 1-octadecanoyl-2-(5Z,8Z,11Z,14Z-eicosatetraenoyl)-sn-glycero-3-phosphate + ADP + H(+) [RHEA:40323]
  1-O-hexadecyl-2-acetyl-sn-glycerol + ATP = 1-O-hexadecyl-2-acetyl-sn-glycero-3-phosphate + ADP + H(+) [RHEA:41676]
  a 1-O-alkyl-sn-glycerol + ATP = a 1-O-alkyl-sn-glycero-3-phosphate + ADP + H(+) [RHEA:16937]
  1-O-alkyl-2-acyl-sn-glycerol + ATP = 1-O-alkyl-2-acyl-sn-glycero-3-phosphate + ADP + H(+) [RHEA:44072]
  1-O-hexadecyl-sn-glycerol + ATP = 1-O-hexadecyl-sn-glycero-3-phosphate + ADP + H(+) [RHEA:41672]
Member: diacylglycerol kinase (ATP) (EC 2.7.1.107). Genes: DGKB (A0A8I3QDI6), DGKG (A0A8I3S1D3)
  1,2-di-(9Z-octadecenoyl)-sn-glycerol + ATP = 1,2-di-(9Z-octadecenoyl)-sn-glycero-3-phosphate + ADP + H(+) [RHEA:40327]
  a 1,2-diacyl-sn-glycerol + ATP = a 1,2-diacyl-sn-glycero-3-phosphate + ADP + H(+) [RHEA:10272]
  1-octadecanoyl-2-(5Z,8Z,11Z,14Z-eicosatetraenoyl)-sn-glycerol + ATP = 1-octadecanoyl-2-(5Z,8Z,11Z,14Z-eicosatetraenoyl)-sn-glycero-3-phosphate + ADP + H(+) [RHEA:40323]
  1,2-didecanoyl-sn-glycerol + ATP = 1,2-didecanoyl-sn-glycero-3-phosphate + ADP + H(+) [RHEA:43428]
Member: diacylglycerol kinase (ATP) (EC 2.7.1.107); alkylglycerol kinase (EC 2.7.1.93). Genes: DGKA (A0A8I3MQ22)
  1,2-di-(9Z-octadecenoyl)-sn-glycerol + ATP = 1,2-di-(9Z-octadecenoyl)-sn-glycero-3-phosphate + ADP + H(+) [RHEA:40327]
  a 1,2-diacyl-sn-glycerol + ATP = a 1,2-diacyl-sn-glycero-3-phosphate + ADP + H(+) [RHEA:10272]
  1-octadecanoyl-2-(5Z,8Z,11Z,14Z-eicosatetraenoyl)-sn-glycerol + ATP = 1-octadecanoyl-2-(5Z,8Z,11Z,14Z-eicosatetraenoyl)-sn-glycero-3-phosphate + ADP + H(+) [RHEA:40323]
  1,2-didecanoyl-sn-glycerol + ATP = 1,2-didecanoyl-sn-glycero-3-phosphate + ADP + H(+) [RHEA:43428]
  a 1-O-alkyl-sn-glycerol + ATP = a 1-O-alkyl-sn-glycero-3-phosphate + ADP + H(+) [RHEA:16937]
  1-O-hexadecyl-sn-glycerol + ATP = 1-O-hexadecyl-sn-glycero-3-phosphate + ADP + H(+) [RHEA:41672]
  1-O-alkyl-2-acyl-sn-glycerol + ATP = 1-O-alkyl-2-acyl-sn-glycero-3-phosphate + ADP + H(+) [RHEA:44072]
  1-O-hexadecyl-2-acetyl-sn-glycerol + ATP = 1-O-hexadecyl-2-acetyl-sn-glycero-3-phosphate + ADP + H(+) [RHEA:41676]
  1-O-hexadecyl-2-(5Z,8Z,11Z,14Z-eicosatetraenoyl)-sn-glycerol + ATP = 1-O-hexadecyl-2-(5Z,8Z,11Z,14Z-eicosatetraenoyl)-sn-glycero-3-phosphate + ADP + H(+) [RHEA:40403]
  1-hexadecanoyl-2-(9Z-octadecenoyl)-sn-glycerol + ATP = 1-hexadecanoyl-2-(9Z-octadecenoyl)-sn-glycero-3-phosphate + ADP + H(+) [RHEA:43416]
  1-O-hexadecyl-2-(9Z-octadecenoyl)-sn-glycerol + ATP = 1-O-hexadecyl-2-(9Z-octadecenoyl)-sn-glycero-3-phosphate + ADP + H(+) [RHEA:40407]
  2-(9Z-octadecenoyl)-glycerol + ATP = 2-(9Z-octadecenoyl)-sn-glycero-3-phosphate + ADP + H(+) [RHEA:63328]
  1,2-dihexadecanoyl-sn-glycerol + ATP = 1,2-dihexadecanoyl-sn-glycero-3-phosphate + ADP + H(+) [RHEA:63324]
Member: diacylglycerol kinase (ATP) (EC 2.7.1.107). Genes: DGKG (A0A8I3NZ70), DGKB (A0A8I3PZB4)
  1,2-di-(9Z-octadecenoyl)-sn-glycerol + ATP = 1,2-di-(9Z-octadecenoyl)-sn-glycero-3-phosphate + ADP + H(+) [RHEA:40327]
  a 1,2-diacyl-sn-glycerol + ATP = a 1,2-diacyl-sn-glycero-3-phosphate + ADP + H(+) [RHEA:10272]
  1-octadecanoyl-2-(5Z,8Z,11Z,14Z-eicosatetraenoyl)-sn-glycerol + ATP = 1-octadecanoyl-2-(5Z,8Z,11Z,14Z-eicosatetraenoyl)-sn-glycero-3-phosphate + ADP + H(+) [RHEA:40323]
  1,2-didecanoyl-sn-glycerol + ATP = 1,2-didecanoyl-sn-glycero-3-phosphate + ADP + H(+) [RHEA:43428]
  1-octadecanoyl-2-(9Z,12Z)-octadecadienoyl-sn-glycerol + ATP = 1-octadecanoyl-2-(9Z,12Z-octadecadienoyl)-sn-glycero-3-phosphate + ADP + H(+) [RHEA:40339]
Member: diacylglycerol kinase (ATP) (EC 2.7.1.107); alkylglycerol kinase (EC 2.7.1.93). Genes: DGKZ (A0A8I3S6V5)
  1,2-di-(9Z-octadecenoyl)-sn-glycerol + ATP = 1,2-di-(9Z-octadecenoyl)-sn-glycero-3-phosphate + ADP + H(+) [RHEA:40327]
  a 1,2-diacyl-sn-glycerol + ATP = a 1,2-diacyl-sn-glycero-3-phosphate + ADP + H(+) [RHEA:10272]
  1-octadecanoyl-2-(5Z,8Z,11Z,14Z-eicosatetraenoyl)-sn-glycerol + ATP = 1-octadecanoyl-2-(5Z,8Z,11Z,14Z-eicosatetraenoyl)-sn-glycero-3-phosphate + ADP + H(+) [RHEA:40323]
  1,2-didecanoyl-sn-glycerol + ATP = 1,2-didecanoyl-sn-glycero-3-phosphate + ADP + H(+) [RHEA:43428]
  1-O-hexadecyl-sn-glycerol + ATP = 1-O-hexadecyl-sn-glycero-3-phosphate + ADP + H(+) [RHEA:41672]
  a 1-O-alkyl-sn-glycerol + ATP = a 1-O-alkyl-sn-glycero-3-phosphate + ADP + H(+) [RHEA:16937]
  1-O-hexadecyl-2-acetyl-sn-glycerol + ATP = 1-O-hexadecyl-2-acetyl-sn-glycero-3-phosphate + ADP + H(+) [RHEA:41676]
  1-O-alkyl-2-acyl-sn-glycerol + ATP = 1-O-alkyl-2-acyl-sn-glycero-3-phosphate + ADP + H(+) [RHEA:44072]
  1-O-hexadecyl-2-(9Z-octadecenoyl)-sn-glycerol + ATP = 1-O-hexadecyl-2-(9Z-octadecenoyl)-sn-glycero-3-phosphate + ADP + H(+) [RHEA:40407]
  1-O-hexadecyl-2-(5Z,8Z,11Z,14Z-eicosatetraenoyl)-sn-glycerol + ATP = 1-O-hexadecyl-2-(5Z,8Z,11Z,14Z-eicosatetraenoyl)-sn-glycero-3-phosphate + ADP + H(+) [RHEA:40403]
  1-hexadecanoyl-2-(9Z-octadecenoyl)-sn-glycerol + ATP = 1-hexadecanoyl-2-(9Z-octadecenoyl)-sn-glycero-3-phosphate + ADP + H(+) [RHEA:43416]
  1,2-di-(5Z,8Z,11Z,14Z)-eicosatetraenoyl-sn-glycerol + ATP = 1,2-di-(5Z,8Z,11Z,14Z)-eicosatetraenoyl-sn-glycero-3-phosphate + ADP + H(+) [RHEA:40351]
  1-hexadecanoyl-2-(5Z,8Z,11Z,14Z-eicosatetraenoyl)-sn-glycerol + ATP = 1-hexadecanoyl-2-(5Z,8Z,11Z,14Z-eicosatetraenoyl)-sn-glycero-3-phosphate + ADP + H(+) [RHEA:40335]
  1-eicosanoyl-2-(5Z,8Z,11Z,14Z)-eicosatetraenoyl-sn-glycerol + ATP = 1-eicosanoyl-2-(5Z,8Z,11Z,14Z)-eicosatetraenoyl-sn-glycero-3-phosphate + ADP + H(+) [RHEA:40331]
  1-(9Z-octadecenoyl)-2-hexadecanoyl-sn-glycerol + ATP = 1-(9Z)-octadecenoyl-2-hexadecanoyl-sn-glycero-3-phosphate + ADP + H(+) [RHEA:43420]
  1,2-ditetradecanoyl-sn-glycerol + ATP = 1,2-ditetradecanoyl-sn-glycero-3-phosphate + ADP + H(+) [RHEA:43444]
  1-octadecanoyl-2-(4Z,7Z,10Z,13Z,16Z,19Z-docosahexaenoyl)-sn-glycerol + ATP = 1-octadecanoyl-2-(4Z,7Z,10Z,13Z,16Z,19Z-docosahexaenoyl)-sn-glycero-3-phosphate + ADP + H(+) [RHEA:40359]
  1-octadecanoyl-2-(9Z-octadecenoyl)-sn-glycerol + ATP = 1-octadecanoyl-2-(9Z-octadecenoyl)-sn-glycero-3-phosphate + ADP + H(+) [RHEA:43424]
Member: diacylglycerol kinase (ATP) (EC 2.7.1.107); alkylglycerol kinase (EC 2.7.1.93). Genes: DGKA (A0A8I3NCB5)
  1,2-di-(9Z-octadecenoyl)-sn-glycerol + ATP = 1,2-di-(9Z-octadecenoyl)-sn-glycero-3-phosphate + ADP + H(+) [RHEA:40327]
  a 1,2-diacyl-sn-glycerol + ATP = a 1,2-diacyl-sn-glycero-3-phosphate + ADP + H(+) [RHEA:10272]
  1-octadecanoyl-2-(5Z,8Z,11Z,14Z-eicosatetraenoyl)-sn-glycerol + ATP = 1-octadecanoyl-2-(5Z,8Z,11Z,14Z-eicosatetraenoyl)-sn-glycero-3-phosphate + ADP + H(+) [RHEA:40323]
  1,2-didecanoyl-sn-glycerol + ATP = 1,2-didecanoyl-sn-glycero-3-phosphate + ADP + H(+) [RHEA:43428]
  1-O-hexadecyl-sn-glycerol + ATP = 1-O-hexadecyl-sn-glycero-3-phosphate + ADP + H(+) [RHEA:41672]
  a 1-O-alkyl-sn-glycerol + ATP = a 1-O-alkyl-sn-glycero-3-phosphate + ADP + H(+) [RHEA:16937]
  1-O-hexadecyl-2-acetyl-sn-glycerol + ATP = 1-O-hexadecyl-2-acetyl-sn-glycero-3-phosphate + ADP + H(+) [RHEA:41676]
  1-O-alkyl-2-acyl-sn-glycerol + ATP = 1-O-alkyl-2-acyl-sn-glycero-3-phosphate + ADP + H(+) [RHEA:44072]
  1-O-hexadecyl-2-(9Z-octadecenoyl)-sn-glycerol + ATP = 1-O-hexadecyl-2-(9Z-octadecenoyl)-sn-glycero-3-phosphate + ADP + H(+) [RHEA:40407]
  1-O-hexadecyl-2-(5Z,8Z,11Z,14Z-eicosatetraenoyl)-sn-glycerol + ATP = 1-O-hexadecyl-2-(5Z,8Z,11Z,14Z-eicosatetraenoyl)-sn-glycero-3-phosphate + ADP + H(+) [RHEA:40403]
  1-hexadecanoyl-2-(9Z-octadecenoyl)-sn-glycerol + ATP = 1-hexadecanoyl-2-(9Z-octadecenoyl)-sn-glycero-3-phosphate + ADP + H(+) [RHEA:43416]
  2-(9Z-octadecenoyl)-glycerol + ATP = 2-(9Z-octadecenoyl)-sn-glycero-3-phosphate + ADP + H(+) [RHEA:63328]
  1,2-dihexadecanoyl-sn-glycerol + ATP = 1,2-dihexadecanoyl-sn-glycero-3-phosphate + ADP + H(+) [RHEA:63324]
Member: diacylglycerol kinase (ATP) (EC 2.7.1.107); alkylglycerol kinase (EC 2.7.1.93). Genes: DGKZ (A0A8I3PXS8)
  1,2-di-(9Z-octadecenoyl)-sn-glycerol + ATP = 1,2-di-(9Z-octadecenoyl)-sn-glycero-3-phosphate + ADP + H(+) [RHEA:40327]
  a 1,2-diacyl-sn-glycerol + ATP = a 1,2-diacyl-sn-glycero-3-phosphate + ADP + H(+) [RHEA:10272]
  1-octadecanoyl-2-(5Z,8Z,11Z,14Z-eicosatetraenoyl)-sn-glycerol + ATP = 1-octadecanoyl-2-(5Z,8Z,11Z,14Z-eicosatetraenoyl)-sn-glycero-3-phosphate + ADP + H(+) [RHEA:40323]
  1,2-didecanoyl-sn-glycerol + ATP = 1,2-didecanoyl-sn-glycero-3-phosphate + ADP + H(+) [RHEA:43428]
  1-O-hexadecyl-sn-glycerol + ATP = 1-O-hexadecyl-sn-glycero-3-phosphate + ADP + H(+) [RHEA:41672]
  1-O-hexadecyl-2-acetyl-sn-glycerol + ATP = 1-O-hexadecyl-2-acetyl-sn-glycero-3-phosphate + ADP + H(+) [RHEA:41676]
  a 1-O-alkyl-sn-glycerol + ATP = a 1-O-alkyl-sn-glycero-3-phosphate + ADP + H(+) [RHEA:16937]
  1-O-alkyl-2-acyl-sn-glycerol + ATP = 1-O-alkyl-2-acyl-sn-glycero-3-phosphate + ADP + H(+) [RHEA:44072]
  1-O-hexadecyl-2-(9Z-octadecenoyl)-sn-glycerol + ATP = 1-O-hexadecyl-2-(9Z-octadecenoyl)-sn-glycero-3-phosphate + ADP + H(+) [RHEA:40407]
  1-O-hexadecyl-2-(5Z,8Z,11Z,14Z-eicosatetraenoyl)-sn-glycerol + ATP = 1-O-hexadecyl-2-(5Z,8Z,11Z,14Z-eicosatetraenoyl)-sn-glycero-3-phosphate + ADP + H(+) [RHEA:40403]
  1-hexadecanoyl-2-(9Z-octadecenoyl)-sn-glycerol + ATP = 1-hexadecanoyl-2-(9Z-octadecenoyl)-sn-glycero-3-phosphate + ADP + H(+) [RHEA:43416]
  1,2-di-(5Z,8Z,11Z,14Z)-eicosatetraenoyl-sn-glycerol + ATP = 1,2-di-(5Z,8Z,11Z,14Z)-eicosatetraenoyl-sn-glycero-3-phosphate + ADP + H(+) [RHEA:40351]
  1-eicosanoyl-2-(5Z,8Z,11Z,14Z)-eicosatetraenoyl-sn-glycerol + ATP = 1-eicosanoyl-2-(5Z,8Z,11Z,14Z)-eicosatetraenoyl-sn-glycero-3-phosphate + ADP + H(+) [RHEA:40331]
  1-hexadecanoyl-2-(5Z,8Z,11Z,14Z-eicosatetraenoyl)-sn-glycerol + ATP = 1-hexadecanoyl-2-(5Z,8Z,11Z,14Z-eicosatetraenoyl)-sn-glycero-3-phosphate + ADP + H(+) [RHEA:40335]
  1-(9Z-octadecenoyl)-2-hexadecanoyl-sn-glycerol + ATP = 1-(9Z)-octadecenoyl-2-hexadecanoyl-sn-glycero-3-phosphate + ADP + H(+) [RHEA:43420]
  1,2-ditetradecanoyl-sn-glycerol + ATP = 1,2-ditetradecanoyl-sn-glycero-3-phosphate + ADP + H(+) [RHEA:43444]
  1-octadecanoyl-2-(9Z-octadecenoyl)-sn-glycerol + ATP = 1-octadecanoyl-2-(9Z-octadecenoyl)-sn-glycero-3-phosphate + ADP + H(+) [RHEA:43424]
  1-octadecanoyl-2-(4Z,7Z,10Z,13Z,16Z,19Z-docosahexaenoyl)-sn-glycerol + ATP = 1-octadecanoyl-2-(4Z,7Z,10Z,13Z,16Z,19Z-docosahexaenoyl)-sn-glycero-3-phosphate + ADP + H(+) [RHEA:40359]
Member: diacylglycerol kinase (ATP) (EC 2.7.1.107); alkylglycerol kinase (EC 2.7.1.93). Genes: DGKZ (A0A8I3QQZ4)
  1,2-di-(9Z-octadecenoyl)-sn-glycerol + ATP = 1,2-di-(9Z-octadecenoyl)-sn-glycero-3-phosphate + ADP + H(+) [RHEA:40327]
  a 1,2-diacyl-sn-glycerol + ATP = a 1,2-diacyl-sn-glycero-3-phosphate + ADP + H(+) [RHEA:10272]
  1-octadecanoyl-2-(5Z,8Z,11Z,14Z-eicosatetraenoyl)-sn-glycerol + ATP = 1-octadecanoyl-2-(5Z,8Z,11Z,14Z-eicosatetraenoyl)-sn-glycero-3-phosphate + ADP + H(+) [RHEA:40323]
  1,2-didecanoyl-sn-glycerol + ATP = 1,2-didecanoyl-sn-glycero-3-phosphate + ADP + H(+) [RHEA:43428]
  1-O-hexadecyl-2-acetyl-sn-glycerol + ATP = 1-O-hexadecyl-2-acetyl-sn-glycero-3-phosphate + ADP + H(+) [RHEA:41676]
  1-O-hexadecyl-sn-glycerol + ATP = 1-O-hexadecyl-sn-glycero-3-phosphate + ADP + H(+) [RHEA:41672]
  a 1-O-alkyl-sn-glycerol + ATP = a 1-O-alkyl-sn-glycero-3-phosphate + ADP + H(+) [RHEA:16937]
  1-O-alkyl-2-acyl-sn-glycerol + ATP = 1-O-alkyl-2-acyl-sn-glycero-3-phosphate + ADP + H(+) [RHEA:44072]
  1-O-hexadecyl-2-(9Z-octadecenoyl)-sn-glycerol + ATP = 1-O-hexadecyl-2-(9Z-octadecenoyl)-sn-glycero-3-phosphate + ADP + H(+) [RHEA:40407]
  1-O-hexadecyl-2-(5Z,8Z,11Z,14Z-eicosatetraenoyl)-sn-glycerol + ATP = 1-O-hexadecyl-2-(5Z,8Z,11Z,14Z-eicosatetraenoyl)-sn-glycero-3-phosphate + ADP + H(+) [RHEA:40403]
  1-hexadecanoyl-2-(9Z-octadecenoyl)-sn-glycerol + ATP = 1-hexadecanoyl-2-(9Z-octadecenoyl)-sn-glycero-3-phosphate + ADP + H(+) [RHEA:43416]
  1,2-di-(5Z,8Z,11Z,14Z)-eicosatetraenoyl-sn-glycerol + ATP = 1,2-di-(5Z,8Z,11Z,14Z)-eicosatetraenoyl-sn-glycero-3-phosphate + ADP + H(+) [RHEA:40351]
  1-hexadecanoyl-2-(5Z,8Z,11Z,14Z-eicosatetraenoyl)-sn-glycerol + ATP = 1-hexadecanoyl-2-(5Z,8Z,11Z,14Z-eicosatetraenoyl)-sn-glycero-3-phosphate + ADP + H(+) [RHEA:40335]
  1-eicosanoyl-2-(5Z,8Z,11Z,14Z)-eicosatetraenoyl-sn-glycerol + ATP = 1-eicosanoyl-2-(5Z,8Z,11Z,14Z)-eicosatetraenoyl-sn-glycero-3-phosphate + ADP + H(+) [RHEA:40331]
  1-(9Z-octadecenoyl)-2-hexadecanoyl-sn-glycerol + ATP = 1-(9Z)-octadecenoyl-2-hexadecanoyl-sn-glycero-3-phosphate + ADP + H(+) [RHEA:43420]
  1,2-ditetradecanoyl-sn-glycerol + ATP = 1,2-ditetradecanoyl-sn-glycero-3-phosphate + ADP + H(+) [RHEA:43444]
  1-octadecanoyl-2-(9Z-octadecenoyl)-sn-glycerol + ATP = 1-octadecanoyl-2-(9Z-octadecenoyl)-sn-glycero-3-phosphate + ADP + H(+) [RHEA:43424]
  1-octadecanoyl-2-(4Z,7Z,10Z,13Z,16Z,19Z-docosahexaenoyl)-sn-glycerol + ATP = 1-octadecanoyl-2-(4Z,7Z,10Z,13Z,16Z,19Z-docosahexaenoyl)-sn-glycero-3-phosphate + ADP + H(+) [RHEA:40359]
Member: diacylglycerol kinase (ATP) (EC 2.7.1.107). Genes: DGKE (A0A8I3PA16)
  1,2-di-(9Z-octadecenoyl)-sn-glycerol + ATP = 1,2-di-(9Z-octadecenoyl)-sn-glycero-3-phosphate + ADP + H(+) [RHEA:40327]
  a 1,2-diacyl-sn-glycerol + ATP = a 1,2-diacyl-sn-glycero-3-phosphate + ADP + H(+) [RHEA:10272]
  1-octadecanoyl-2-(9Z,12Z)-octadecadienoyl-sn-glycerol + ATP = 1-octadecanoyl-2-(9Z,12Z-octadecadienoyl)-sn-glycero-3-phosphate + ADP + H(+) [RHEA:40339]
  1-hexadecanoyl-2-(5Z,8Z,11Z,14Z-eicosatetraenoyl)-sn-glycerol + ATP = 1-hexadecanoyl-2-(5Z,8Z,11Z,14Z-eicosatetraenoyl)-sn-glycero-3-phosphate + ADP + H(+) [RHEA:40335]
  1-eicosanoyl-2-(5Z,8Z,11Z,14Z)-eicosatetraenoyl-sn-glycerol + ATP = 1-eicosanoyl-2-(5Z,8Z,11Z,14Z)-eicosatetraenoyl-sn-glycero-3-phosphate + ADP + H(+) [RHEA:40331]
  1,2-di-(5Z,8Z,11Z,14Z)-eicosatetraenoyl-sn-glycerol + ATP = 1,2-di-(5Z,8Z,11Z,14Z)-eicosatetraenoyl-sn-glycero-3-phosphate + ADP + H(+) [RHEA:40351]
  1,2-di-(9Z,12Z-octadecadienoyl)-sn-glycerol + ATP = 1,2-di-(9Z,12Z-octadecadienoyl)-sn-glycero-3-phosphate + ADP + H(+) [RHEA:40355]
Member: diacylglycerol kinase (ATP) (EC 2.7.1.107); acylglycerol kinase (EC 2.7.1.94); ceramide kinase (EC 2.7.1.138). Genes: AGK (A0A8I3QBE9)
  1,2-di-(9Z-octadecenoyl)-sn-glycerol + ATP = 1,2-di-(9Z-octadecenoyl)-sn-glycero-3-phosphate + ADP + H(+) [RHEA:40327]
  a 1,2-diacyl-sn-glycerol + ATP = a 1,2-diacyl-sn-glycero-3-phosphate + ADP + H(+) [RHEA:10272]
  1-(9Z-octadecenoyl)-sn-glycerol + ATP = 1-(9Z-octadecenoyl)-sn-glycero-3-phosphate + ADP + H(+) [RHEA:41079]
  1-hexadecanoyl-sn-glycerol + ATP = 1-hexadecanoyl-sn-glycero-3-phosphate + ADP + H(+) [RHEA:43308]
  N-(hexanoyl)sphing-4-enine + ATP = N-hexanoylsphing-4-enine 1-phosphate + ADP + H(+) [RHEA:43312]
  2-(5Z,8Z,11Z,14Z-eicosatetraenoyl)-glycerol + ATP = 2-(5Z,8Z,11Z,14Z-eicosatetraenoyl)-sn-glycero-3-phosphate + ADP + H(+) [RHEA:43316]
  a 2-acylglycerol + ATP = a 2-acyl-sn-glycerol 3-phosphate + ADP + H(+) [RHEA:39847]
  a monoacylglycerol + ATP = a monoacyl-sn-glycero-3-phosphate + ADP + H(+) [RHEA:19293]
  an N-acylsphing-4-enine + ATP = an N-acylsphing-4-enine 1-phosphate + ADP + H(+) [RHEA:17929]
  a 1-acyl-sn-glycerol + ATP = a 1-acyl-sn-glycero-3-phosphate + ADP + H(+) [RHEA:33747]
  1-(5Z,8Z,11Z,14Z-eicosatetraenoyl)-sn-glycerol + ATP = 1-(5Z,8Z,11Z,14Z-eicosatetraenoyl)-sn-glycero-3-phosphate + ADP + H(+) [RHEA:43328]
Member: diacylglycerol O-acyltransferase (EC 2.3.1.20); retinol O-fatty-acyltransferase (EC 2.3.1.76). Genes: DGAT1 (A0A8I3NFS1)
  1-O-(9Z-octadecyl)-3-(9Z-octadecenoyl)-glycerol + (9Z)-octadecenoyl-CoA = 1-O-(9Z-octadecenyl)-2,3-di-(9Z-octadecenoyl)glycerol + CoA [RHEA:55344]
  1,3-di-(9Z-octadecenoyl)-glycerol + (9Z)-octadecenoyl-CoA = 1,2,3-tri-(9Z-octadecenoyl)-glycerol + CoA [RHEA:38435]
  all-trans-retinol + hexadecanoyl-CoA = all-trans-retinyl hexadecanoate + CoA [RHEA:38175]
  an acyl-CoA + a 1,2-diacyl-sn-glycerol = a triacyl-sn-glycerol + CoA [RHEA:10868]
  2-(9Z-octadecenoyl)-glycerol + (9Z)-octadecenoyl-CoA = 1,2-di-(9Z-octadecenoyl)-sn-glycerol + CoA [RHEA:37911]
  1-(9Z-octadecenoyl)-glycerol + (9Z)-octadecenoyl-CoA = 1,2-di-(9Z-octadecenoyl)-glycerol + CoA [RHEA:37915]
  1,2-di-(9Z-octadecenoyl)-glycerol + (9Z)-octadecenoate + H(+) = 1,2,3-tri-(9Z-octadecenoyl)-glycerol + H2O [RHEA:38379]
  hexadecan-1-ol + hexadecanoyl-CoA = hexadecyl hexadecanoate + CoA [RHEA:38167]
  hexadecane-1,2-diol + 2 hexadecanoyl-CoA = 1,2-O,O-dihexadecanoyl-1,2-hexadecanediol + 2 CoA [RHEA:38211]
  hexadecane-1,2-diol + hexadecanoyl-CoA = 2-hydroxyhexadecyl hexadecanoate + CoA [RHEA:38171]
  13-cis-retinol + hexadecanoyl-CoA = 13-cis-retinyl hexadecanoate + CoA [RHEA:55296]
  2-(9Z-octadecenoyl)-glycerol + hexadecanoyl-CoA = 1-hexadecanoyl-2-(9Z-octadecenoyl)-sn-glycerol + CoA [RHEA:38071]
  all-trans-retinol + an acyl-CoA = an all-trans-retinyl ester + CoA [RHEA:11488]
  1,2-di-(9Z-octadecenoyl)-sn-glycerol + hexadecanoyl-CoA = 1,2-di-(9Z)-octadecenoyl-3-hexadecanoyl-sn-glycerol + CoA [RHEA:38163]
  2,3-di-(9Z)-octadecenoyl-sn-glycerol + (9Z)-octadecenoyl-CoA = 1,2,3-tri-(9Z-octadecenoyl)-glycerol + CoA [RHEA:38439]
  1,2-di-(9Z-octadecenoyl)-sn-glycerol + (9Z)-octadecenoyl-CoA = 1,2,3-tri-(9Z-octadecenoyl)-glycerol + CoA [RHEA:38219]
  1-octadecanoyl-2-(5Z,8Z,11Z,14Z-eicosatetraenoyl)-sn-glycerol + (9Z)-octadecenoyl-CoA = 1-octadecanoyl-2-(5Z,8Z,11Z,14Z)-eicosatetraenoyl-3-(9Z)-octadecenoyl-sn-glycerol + CoA [RHEA:38307]
  1-O-(9Z-octadecenyl)-glycerol + (9Z)-octadecenoyl-CoA = 1-O-(9Z-octadecyl)-3-(9Z-octadecenoyl)-glycerol + CoA [RHEA:55340]

Pathway: glycerolipid metabolism (lipid metabolism) in Canis lupus familiaris.
